L-proline degradation into L-glutamate in Micromonospora robiginosa

Class: Amino-acid degradation. Proteins placed by automatic annotation (unreviewed entries).

Sub-pathway: L-glutamate from L-proline
Step 1 of 2: proline dehydrogenase (EC 1.5.5.2). Genes: H1D33_04220 (A0A7L6B8A0)
  L-proline + a quinone = (S)-1-pyrroline-5-carboxylate + a quinol + H(+) [RHEA:23784]
Step 2 of 2: L-glutamate gamma-semialdehyde dehydrogenase (EC 1.2.1.88). Genes: pruA (H1D33_11700, A0A7L6BC00)
  L-glutamate 5-semialdehyde + NAD(+) + H2O = L-glutamate + NADH + 2 H(+) [RHEA:30235]
